CTP biosynthesis via de novo pathway in Gluconobacter wancherniae NBRC 103581

Class: Pyrimidine metabolism. Proteins placed by automatic annotation (unreviewed entries).

Sub-pathway: UDP from UMP (UMPK route)
Step 1 of 1: UMP kinase (EC 2.7.4.22). Genes: pyrH (GWA01_04630, A0A511AZE8)
  UMP + ATP = UDP + ADP [RHEA:24400]

Sub-pathway: CTP from UDP
Step 2 of 2: CTP synthase (glutamine hydrolyzing) (EC 6.3.4.2). Genes: pyrG (GWA01_10180, A0A511AYG4)
  UTP + L-glutamine + ATP + H2O = CTP + L-glutamate + ADP + phosphate + 2 H(+) [RHEA:26426]
  L-glutamine + H2O = L-glutamate + NH4(+) [RHEA:15889]
  UTP + NH4(+) + ATP = CTP + ADP + phosphate + 2 H(+) [RHEA:16597]
